A KEGG organism pathway
Organism: Pelagibacterium flavum (Prokaryotes > Bacteria > Alphaproteobacteria > Pelagibacterium)
The steps and any description are KEGG's general ones. This genome's genes are matched to them by orthology.

[Reaction sequence 1]
(1) beta-D-Glucose 6-phosphate => D-Glucono-1,5-lactone 6-phosphate. beta-D-Glucose 6-phosphate + NADP+ <=> D-Glucono-1,5-lactone 6-phosphate + NADPH + H+ (R02736, EC 1.1.1.363, 1.1.1.49). Catalysed by glucose-6-phosphate 1-dehydrogenase: zwf (OF122_17800). Alternatively: beta-D-Glucose 6-phosphate + NAD+ <=> D-Glucono-1,5-lactone 6-phosphate + NADH + H+ (R10907, EC 1.1.1.363). Catalysed by glucose-6-phosphate 1-dehydrogenase: zwf.
(2) D-Glucono-1,5-lactone 6-phosphate => 6-Phospho-D-gluconate. D-Glucono-1,5-lactone 6-phosphate + H2O <=> 6-Phospho-D-gluconate (R02035, EC 3.1.1.31). Catalysed by 6-phosphogluconolactonase: pgl (OF122_17795).
(3) 6-Phospho-D-gluconate => D-Ribulose 5-phosphate. 6-Phospho-D-gluconate + NADP+ <=> D-Ribulose 5-phosphate + CO2 + NADPH + H+ (R01528, EC 1.1.1.44). Catalysed by 6-phosphogluconate dehydrogenase: gndA (OF122_08725). Alternatively: 6-Phospho-D-gluconate + NAD+ <=> D-Ribulose 5-phosphate + CO2 + NADH + H+ (R10221, EC 1.1.1.343). Catalysed by 6-phosphogluconate dehydrogenase: gndA.
(4) D-Ribulose 5-phosphate <=> D-Xylulose 5-phosphate (R01529, EC 5.1.3.1). Catalysed by ribulose-phosphate 3-epimerase: rpe (OF122_08605).
(5) From the product of step 3: D-Ribulose 5-phosphate <=> D-Ribose 5-phosphate. D-Ribose 5-phosphate <=> D-Ribulose 5-phosphate (R01056, EC 5.3.1.6). Catalysed by ribose 5-phosphate isomerase A: rpiA (OF122_14510).
(6) D-Ribose 5-phosphate + D-Xylulose 5-phosphate <=> Sedoheptulose 7-phosphate + D-Glyceraldehyde 3-phosphate. Sedoheptulose 7-phosphate + D-Glyceraldehyde 3-phosphate <=> D-Ribose 5-phosphate + D-Xylulose 5-phosphate (R01641, EC 2.2.1.1). Catalysed by transketolase: tkt (OF122_04425).
(7) Sedoheptulose 7-phosphate + D-Glyceraldehyde 3-phosphate <=> D-Erythrose 4-phosphate + D-Fructose 6-phosphate (R08575, EC 2.2.1.2). Catalysed by transaldolase: fsa (OF122_16225).
(8) D-Erythrose 4-phosphate + D-Xylulose 5-phosphate <=> D-Fructose 6-phosphate + D-Glyceraldehyde 3-phosphate. D-Fructose 6-phosphate + D-Glyceraldehyde 3-phosphate <=> D-Erythrose 4-phosphate + D-Xylulose 5-phosphate (R01067, EC 2.2.1.1). Catalysed by transketolase: tkt.
(9) D-Fructose 6-phosphate <=> alpha-D-Glucose 6-phosphate. alpha-D-Glucose 6-phosphate <=> D-Fructose 6-phosphate (R13199, EC 5.3.1.9). Catalysed by glucose-6-phosphate isomerase: pgi (OF122_10510).
(10) alpha-D-Glucose 6-phosphate <=> beta-D-Glucose 6-phosphate (R02739, EC 5.3.1.9). Catalysed by glucose-6-phosphate isomerase: pgi.

[Reaction sequence 2]
(1) beta-D-Glucose 6-phosphate => D-Glucono-1,5-lactone 6-phosphate. Reaction R02736 (zwf), as in step 1 of reaction sequence 1.
(2) D-Glucono-1,5-lactone 6-phosphate => 6-Phospho-D-gluconate. Reaction R02035 (pgl), as in step 2 of reaction sequence 1.
(3) 6-Phospho-D-gluconate => 2-Dehydro-3-deoxy-6-phospho-D-gluconate. 6-Phospho-D-gluconate <=> 2-Dehydro-3-deoxy-6-phospho-D-gluconate + H2O (R02036, EC 4.2.1.12). Catalysed by phosphogluconate dehydratase: edd (OF122_17790).
(4) 2-Dehydro-3-deoxy-6-phospho-D-gluconate <=> D-Glyceraldehyde 3-phosphate + Pyruvate (R05605, EC 4.1.2.14). Catalysed by 2-dehydro-3-deoxyphosphogluconate aldolase / (4S)-4-hydroxy-2-oxoglutarate aldolase: eda (OF122_03835).

[Further reactions]
* D-Fructose 1,6-bisphosphate <=> D-Glyceraldehyde 3-phosphate. D-Fructose 1,6-bisphosphate <=> Glycerone phosphate + D-Glyceraldehyde 3-phosphate (R01068, EC 4.1.2.13). Catalysed by fructose-bisphosphate aldolase, class I: OF122_04410.
* D-Ribose 5-phosphate <=> 5-Phospho-alpha-D-ribose 1-diphosphate. ATP + D-Ribose 5-phosphate <=> AMP + 5-Phospho-alpha-D-ribose 1-diphosphate (R01049, EC 2.7.6.1). Catalysed by ribose-phosphate pyrophosphokinase: OF122_06000, OF122_06655.
* 2-Dehydro-3-deoxy-D-gluconate => 2-Dehydro-3-deoxy-6-phospho-D-gluconate. ATP + 2-Dehydro-3-deoxy-D-gluconate <=> ADP + 2-Dehydro-3-deoxy-6-phospho-D-gluconate (R01541, EC 2.7.1.45). Catalysed by 2-dehydro-3-deoxygluconokinase: OF122_16835.
* D-Fructose 1,6-bisphosphate => D-Fructose 6-phosphate. D-Fructose 1,6-bisphosphate + H2O <=> D-Fructose 6-phosphate + Orthophosphate (R00762, EC 3.1.3.11). Catalysed by fructose-1,6-bisphosphatase I: OF122_09235; fructose-1,6-bisphosphatase II / sedoheptulose-1,7-bisphosphatase: glpX (OF122_11630).
* alpha-D-Glucose 6-phosphate <=> beta-D-Fructose 6-phosphate (R02740, EC 5.3.1.9). Catalysed by glucose-6-phosphate isomerase: pgi.
* D-Gluconic acid => 6-Phospho-D-gluconate. ATP + D-Gluconic acid <=> ADP + 6-Phospho-D-gluconate (R01737, EC 2.7.1.12). Catalysed by gluconokinase: OF122_08720.
* D-Glycerate => 2-Phospho-D-glycerate. D-Glycerate + ATP <=> 2-Phospho-D-glycerate + ADP (R08572, EC 2.7.1.165). Catalysed by glycerate 2-kinase: OF122_05260.
* D-Ribose <=> D-Ribose 5-phosphate. ATP + D-Ribose <=> ADP + D-Ribose 5-phosphate (R01051, EC 2.7.1.15). Catalysed by ribokinase: OF122_19130.
* alpha-D-Ribose 1-phosphate <=> D-Ribose 5-phosphate (R01057, EC 5.4.2.2, 5.4.2.7). Catalysed by phosphoglucomutase: OF122_07475; phosphopentomutase: OF122_17670.
* 2-Deoxy-D-ribose 1-phosphate <=> 2-Deoxy-D-ribose 5-phosphate (R02749, EC 5.4.2.7). Catalysed by phosphopentomutase: OF122_17670.
* 2-Deoxy-D-ribose 5-phosphate <=> D-Glyceraldehyde 3-phosphate. 2-Deoxy-D-ribose 5-phosphate <=> D-Glyceraldehyde 3-phosphate + Acetaldehyde (R01066, EC 4.1.2.4). Catalysed by deoxyribose-phosphate aldolase: deoC (OF122_17690).
* Deoxyribose <=> 2-Deoxy-D-ribose 5-phosphate. 2-Deoxy-D-ribose 5-phosphate + ADP <=> Deoxyribose + ATP (R02750, EC 2.7.1.15). Catalysed by ribokinase: OF122_19130.
* D-Glucose => D-Glucono-1,5-lactone. D-Glucose + Ubiquinone <=> D-Glucono-1,5-lactone + Ubiquinol (R06620, EC 1.1.5.2). Catalysed by quinoprotein glucose dehydrogenase: OF122_14950.
* D-Glucosaminate-6-phosphate => 2-Dehydro-3-deoxy-6-phospho-D-gluconate. D-Glucosaminate-6-phosphate <=> 2-Dehydro-3-deoxy-6-phospho-D-gluconate + Ammonia (R10408, EC 4.3.1.29). Catalysed by D-glucosaminate-6-phosphate ammonia-lyase: OF122_18585.

This pathway is Pentose phosphate pathway - Pelagibacterium flavum.
KEGG pathway pem00030
Class: Metabolism > Carbohydrate metabolism

[Modules complete in this genome]
* Pentose phosphate pathway (Pentose phosphate cycle) (M00004)
* PRPP biosynthesis, ribose-5P => PRPP (M00005)
* Pentose phosphate pathway, oxidative phase, glucose-6P => ribulose-5P (M00006)
* Pentose phosphate pathway, non-oxidative phase, fructose-6P => ribose-5P (M00007)
* Entner-Doudoroff pathway, glucose-6P => glyceraldehyde-3P + pyruvate (M00008)
